Organism: Leptobrachium leishanense. Proteins placed by automatic annotation (unreviewed entries).

Sub-pathway: L-glutamate 5-semialdehyde from L-glutamate
Step 2 of 2: glutamate-5-semialdehyde dehydrogenase (EC 1.2.1.41); glutamate 5-kinase (EC 2.7.2.11). Genes: ALDH18A1 (A0A8C5PQT7)
  L-glutamate 5-semialdehyde + phosphate + NADP(+) = L-glutamyl 5-phosphate + NADPH + H(+) [RHEA:19541]
  L-glutamate + ATP = L-glutamyl 5-phosphate + ADP [RHEA:14877]

Sub-pathway: L-glutamate 5-semialdehyde from L-ornithine
Step 1 of 1: ornithine aminotransferase (EC 2.6.1.13). Genes: OAT (A0A8C5QVB3)
  L-ornithine + 2-oxoglutarate = L-glutamate 5-semialdehyde + L-glutamate [RHEA:25160]

Sub-pathway: L-proline from L-glutamate 5-semialdehyde
Step 1 of 1: pyrroline-5-carboxylate reductase (EC 1.5.1.2). Genes: ENSLLEG00000022594.1 (A0A8C5QDL5), PYCR3 (A0A8C5QY51)
  L-proline + NAD(+) = (S)-1-pyrroline-5-carboxylate + NADH + 2 H(+) [RHEA:14105]
  L-proline + NADP(+) = (S)-1-pyrroline-5-carboxylate + NADPH + 2 H(+) [RHEA:14109]
Step 1 of 1: pyrroline-5-carboxylate reductase (EC 1.5.1.2). Genes: ENSLLEG00000022594.1 (A0A8C5QC73), PYCR3 (A0A8C5QX79)
  L-proline + NADP(+) = (S)-1-pyrroline-5-carboxylate + NADPH + 2 H(+) [RHEA:14109]
  L-proline + NAD(+) = (S)-1-pyrroline-5-carboxylate + NADH + 2 H(+) [RHEA:14105]

Not placed at a step:
Other members. Genes: ENSLLEG00000022594.1 (A0A8C5QD13)

Pathway: L-proline biosynthesis (amino-acid biosynthesis) in Leptobrachium leishanense.
